Phosphatidylethanolamine biosynthesis in Aspergillus fumigatus A1163

Class: Phospholipid metabolism. Proteins placed by automatic annotation (unreviewed entries).

Sub-pathway: phosphatidylethanolamine from CDP-diacylglycerol
Step 1 of 2: CDP-diacylglycerol--serine O-phosphatidyltransferase (EC 2.7.8.8). Genes: AFUB_070590 (B0Y4X0)
  a CDP-1,2-diacyl-sn-glycerol + L-serine = a 1,2-diacyl-sn-glycero-3-phospho-L-serine + CMP + H(+) [RHEA:16913]
Step 2 of 2: phosphatidylserine decarboxylase (EC 4.1.1.65). Genes: PSD1 (AFUB_015290, B0XNI7), PSD2 (AFUB_035240, B0Y097)
  a 1,2-diacyl-sn-glycero-3-phospho-L-serine + H(+) = a 1,2-diacyl-sn-glycero-3-phosphoethanolamine + CO2 [RHEA:20828]

Not placed at a step:
Other members. Genes: AFUB_016320 (B0XP72), AFUB_063040 (B0Y5D7)
